Carbohydrate-active enzymes of one genome, by CAZy family (locus or protein name [GenBank protein]).
Glycoside Hydrolases (GH) in 24 proteins; GlycosylTransferases (GT) in 39 proteins; Polysaccharide Lyases (PL) in 2 proteins; Carbohydrate Esterases (CE) in 3 proteins; Auxiliary Activitys (AA) in 1 proteins; Carbohydrate-Binding Modules (CBM) in 5 proteins

GH3 (1): GTK47_14675 (NagZ) [QIG06504.1]
GH4 (2): GTK47_03065 [QIG04380.1]; GTK47_19485 [QIG07388.1]
GH8 (1): GTK47_02315 [QIG04246.1]
GH13 (1): GTK47_03630 [QIG04487.1]
GH23 (4): GTK47_09145 (MltF) [QIG05493.1]; GTK47_14260 [QIG06426.1]; GTK47_18635 (SltY) [QIG07233.1]; GTK47_17165 (MltC) [QIG06959.1]
GH23+CBM50+CBM50 (1): GTK47_17450 (MltD) [QIG07009.1]
GH32 (2): GTK47_12475 [QIG06097.1]; GTK47_06900 [QIG05077.1]
GH33 (1): GTK47_03185 [QIG04401.1]
GH73 (1): GTK47_10445 (FlgJ) [QIG05715.1]
GH102 (1): GTK47_06315 (MltA) [QIG04968.1]
GH103 (1): GTK47_12095 [QIG06025.1]
GH105 (1): GTK47_08120 [QIG05302.1]
GH154 (1): GTK47_08055 [QIG05289.1]
GHnc (4): GTK47_04480 [QIG04643.1]; GTK47_19870 [QIG07626.1]; GTK47_05515 [QIG04824.1]; GTK47_14715 (MltG) [QIG06512.1]
GT2 (7): GTK47_01860 [QIG04162.1]; GTK47_08255 (BcsA) [QIG05328.1]; GTK47_02345 (BcsA) [QIG04251.1]; GTK47_14170 (ArnC) [QIG06410.1]; GTK47_04805 [QIG04707.1]; GTK47_02010 [QIG04191.1]; GTK47_01695 [QIG04130.1]
GT4 (7): GTK47_02000 [QIG04189.1]; GTK47_02035 [QIG04195.1]; GTK47_01870 [QIG04164.1]; GTK47_01995 [QIG04188.1]; GTK47_01820 [QIG04154.1]; GTK47_02030 [QIG07425.1]; GTK47_02045 [QIG04197.1]
GT5 (1): GTK47_12565 (GlgA) [QIG06113.1]
GT9 (5): GTK47_01990 (RfaQ) [QIG04187.1]; GTK47_01970 (RfaF) [QIG04183.1]; GTK47_01975 (RfaC) [QIG04184.1]; GTK47_11245 [QIG05865.1]; GTK47_01980 [QIG04185.1]
GT19 (1): GTK47_06485 (LpxB) [QIG05001.1]
GT26 (1): GTK47_01140 (RffM) [QIG04038.1]
GT28 (1): GTK47_08390 (MurG) [QIG05354.1]
GT30 (1): GTK47_02005 [QIG04190.1]
GT35 (1): GTK47_12560 (GlgP) [QIG06112.1]
GT51 (5): GTK47_06730 (PbpC) [QIG05045.1]; GTK47_02635 (MrcA) [QIG04302.1]; GTK47_09275 (PbpC) [QIG05515.1]; GTK47_18835 (MtgA) [QIG07269.1]; GTK47_17575 (MrcB) [QIG07031.1]
GT56 (1): GTK47_01150 [QIG04040.1]
GT83 (2): GTK47_17235 (ArnT) [QIG06972.1]; GTK47_14155 (ArnT) [QIG06407.1]
GT119 (2): GTK47_16600 (MrdB) [QIG06862.1]; GTK47_08385 (FtsW) [QIG05353.1]
GT120 (1): GTK47_01145 (WzyE) [QIG04039.1]
GT121 (1): GTK47_02025 (RfaL) [QIG04194.1]
GT122 (1): GTK47_01865 [QIG04163.1]
GTnc (1): GTK47_02040 [QIG04196.1]
PL8 (2): GTK47_08130 [QIG05304.1]; GTK47_08125 [QIG05303.1]
CE9 (2): GTK47_08105 (NagA) [QIG05299.1]; GTK47_16425 (NagA) [QIG06834.1]
CE11 (1): GTK47_08420 (LpxC) [QIG07481.1]
AA10 (1): GTK47_04505 [QIG04648.1]
CBM48+GH13 (2): GTK47_12580 (GlgB) [QIG06116.1]; GTK47_12575 (GlgX) [QIG06115.1]
CBM50 (2): GTK47_12005 (MepM) [QIG06008.1]; GTK47_06695 (NlpD) [QIG05038.1]

The entry described above is Proteus sp. ZN5.